Cell wall organisation > cutin and suberin > cuticular lipid formation > alkane-forming pathway > CER1-CER3 alkane-forming complex > electron supply module
Oryza sativa ssp. indica, MapMan bin assignment (PLAZA 5.0)

Identifier: 21.9.1.7.1.3
Parent bin: Cell wall organisation > cutin and suberin > cuticular lipid formation > alkane-forming pathway > CER1-CER3 alkane-forming complex
Child terms with annotated genes: Cell wall organisation > cutin and suberin > cuticular lipid formation > alkane-forming pathway > CER1-CER3 alkane-forming complex > electron supply module > NADH:cytochrome-b5 reductase (CBR) (2); Cell wall organisation > cutin and suberin > cuticular lipid formation > alkane-forming pathway > CER1-CER3 alkane-forming complex > electron supply module > electron shuttle hemoprotein (Cyt-b5) (6)

Cell wall organisation > cutin and suberin > cuticular lipid formation > alkane-forming pathway > CER1-CER3 alkane-forming complex > electron supply module > NADH:cytochrome-b5 reductase (CBR) (2):
- OsR498G0102204200.01
- OsR498G0511080300.01

Cell wall organisation > cutin and suberin > cuticular lipid formation > alkane-forming pathway > CER1-CER3 alkane-forming complex > electron supply module > electron shuttle hemoprotein (Cyt-b5) (6):
- OsR498G0102774100.01
- OsR498G0509581100.01
- OsR498G0307063500.01
- OsR498G1019049200.01
- OsR498G0204425600.01
- OsR498G1221135300.01
